# Galactose metabolism - Mycolicibacterium phlei
KEGG pathway mphl00052
Organism: Mycolicibacterium phlei (Prokaryotes > Bacteria > Actinomycetota > Mycolicibacterium)
The steps and any description are KEGG's general ones. This genome's genes are matched to them by orthology.
Only part of this genome's gene assignments is listed here.
Class: Metabolism > Carbohydrate metabolism

## Galactose degradation, Leloir pathway, galactose => alpha-D-glucose-1P (module M00632, complete in this genome)
(1) D-Galactose <=> alpha-D-Galactose (R10619, EC 5.1.3.3). Catalysed by aldose 1-epimerase: MPHLCCUG_04700.
(2) alpha-D-Galactose => alpha-D-Galactose 1-phosphate. ATP + alpha-D-Galactose <=> ADP + alpha-D-Galactose 1-phosphate (R01092, EC 2.7.1.6). Catalysed by galactokinase: galK (MPHLCCUG_01546).
(3) alpha-D-Galactose 1-phosphate + UDP-glucose <=> UDP-alpha-D-galactose + D-Glucose 1-phosphate. UDP-glucose + alpha-D-Galactose 1-phosphate <=> D-Glucose 1-phosphate + UDP-alpha-D-galactose (R00955, EC 2.7.7.12). Catalysed by UDPglucose--hexose-1-phosphate uridylyltransferase: galT (MPHLCCUG_01547).
(4) UDP-alpha-D-galactose <=> UDP-glucose. UDP-glucose <=> UDP-alpha-D-galactose (R00291, EC 5.1.3.2). Catalysed by UDP-glucose 4-epimerase: galE_1 (MPHLCCUG_00423), galE_4 (MPHLCCUG_04500).

## Further reactions
- UDP-alpha-D-galactose <=> UDP-alpha-D-galactofuranose (R00505, EC 5.4.99.9). Catalysed by UDP-galactopyranose mutase: glf (MPHLCCUG_00196).
- D-Tagatose 6-phosphate <=> D-Tagatose 1,6-bisphosphate. D-Tagatose 6-phosphate + ATP <=> D-Tagatose 1,6-bisphosphate + ADP (R03236, EC 2.7.1.11). Catalysed by 6-phosphofructokinase 2: pfkB (MPHLCCUG_04337); ATP-dependent phosphofructokinase / diphosphate-dependent phosphofructokinase: pfkA (MPHLCCUG_02028).
- D-Tagatose 6-phosphate <=> D-Tagatose 1,6-bisphosphate. CTP + D-Tagatose 6-phosphate <=> CDP + D-Tagatose 1,6-bisphosphate (R03237, EC 2.7.1.11). Catalysed by 6-phosphofructokinase 2: pfkB.
- D-Tagatose 6-phosphate <=> D-Tagatose 1,6-bisphosphate. UTP + D-Tagatose 6-phosphate <=> UDP + D-Tagatose 1,6-bisphosphate (R03238, EC 2.7.1.11). Catalysed by 6-phosphofructokinase 2: pfkB.
- D-Tagatose 6-phosphate <=> D-Tagatose 1,6-bisphosphate. ITP + D-Tagatose 6-phosphate <=> IDP + D-Tagatose 1,6-bisphosphate (R03239, EC 2.7.1.11). Catalysed by 6-phosphofructokinase 2: pfkB.
- D-Galactose <=> D-Tagatose (R13545, EC 5.3.1.4). Catalysed by L-arabinose isomerase: araA (MPHLCCUG_01559).
- Lactose => alpha-D-Glucose + D-Galactose. Lactose + H2O <=> alpha-D-Glucose + D-Galactose (R01678, EC 3.2.1.23). Catalysed by beta-galactosidase: bglB (MPHLCCUG_00804).
- alpha-D-Glucose <=> alpha-D-Glucose 6-phosphate. ATP + alpha-D-Glucose <=> ADP + alpha-D-Glucose 6-phosphate (R01786, EC 2.7.1.2). Catalysed by glucokinase: nanK (MPHLCCUG_01244).
- Galactan => D-Galactose. Galactan + H2O <=> D-Galactose + Galactan (R01105, EC 3.2.1.23). Catalysed by beta-galactosidase: bglB.
- Sucrose => D-Glucose + D-Fructose. Sucrose + H2O <=> D-Fructose + D-Glucose (R00801, EC 3.2.1.20). Catalysed by alpha-glucosidase: treA (MPHLCCUG_03640).
- D-Glucose 1-phosphate <=> UDP-glucose. UTP + D-Glucose 1-phosphate <=> Diphosphate + UDP-glucose (R00289, EC 2.7.7.9). Catalysed by UTP--glucose-1-phosphate uridylyltransferase: gtaB (MPHLCCUG_00965).
- D-Glucose 1-phosphate <=> alpha-D-Glucose 6-phosphate (R00959, EC 5.4.2.2). Catalysed by phosphoglucomutase: pgm (MPHLCCUG_01843).

## Modules complete in this genome
- Galactose degradation, Leloir pathway, galactose => alpha-D-glucose-1P (M00632)
- UDP-Gal biosynthesis, Gal => UDP-Gal (M00554)
- UDP-Galf biosynthesis, UDP-Glc => UDP-Galf (M01004)
